# A6HIE5
Organism: Rattus norvegicus (translated from human by orthology)
Identifier: A6HIE5

Regulation collected from pathway and interaction resources:
1. Csnk2b (Casein kinase II subunit beta) acts on A6HIE5 [HPRD, HPRD-phos, PhosphoSite, SIGNOR, iPTMnet, phosphoELM; PMID 10327653, 19413330, 19664994]
2. A6J4J4 acts on A6HIE5 [SPIKE; PMID 17525332]
3. A0A0G2JSI8 regulates transcription of A6HIE5 [HTRIdb; PMID 20610535]
4. Binding partners, no direction known: A0A0G2K0E4 [HPRD, SPIKE; PMID 16189514, 16713569]; Clk3 [HuRI, IntAct; PMID 25416956, 32296183]; Crebbp [HINT, HPRD; PMID 11585930, 15269212]; Pknox1 [HPRD, SPIKE; PMID 10906782, 7729685, 16189514]; Sat1 [HPRD, SPIKE; PMID 16189514]